Organism: Triticum urartu
Source: WheataCyc enzyme list, placed on PMN pathways by enzyme name (computationally predicted pathway/genome database)

Reactions in order:
1. 2 (2E,6E)-farnesyl diphosphate + NAD(P)H + H+ <=> squalene + 2 diphosphate + NAD(P)+ (EC 2.5.1.21)
   enzyme: squalene synthase, encoded by TuG1812G0500004741.01
2. squalene + dioxygen + a reduced [NADPH-hemoprotein reductase] => (3S)-2,3-epoxy-2,3-dihydrosqualene + H2O + an oxidized [NADPH-hemoprotein reductase] (EC 1.14.14.17)
   enzyme: squalene,NADPH:oxygen oxidoreductase (2,3-epoxidizing), encoded by TuG1812G0400002800.01

Genes (2): TuG1812G0500004741.01, TuG1812G0400002800.01

This is the pathway epoxysqualene biosynthesis

Identifier: PWY-5670
Pathway class: Fatty Acid and Lipid Biosynthesis; Triterpenoid Biosynthesis
Part of: plant sterol biosynthesis II; phytosterol biosynthesis (plants)
Linked pathways: (2E,6E)-farnesyl diphosphate -> trans, trans-farnesyl diphosphate biosynthesis
Evidence in the reference record: computational

Summary (from the reference record of this pathway):
squalene is a naturally occurring polyprenyl compound primarily known for its key role as an intermediate in sterol biosynthesis. The name originates from the scientific name for the shark (Squalus spp.), since shark liver oil is considered the richest source of squalene. However, squalene is abundant in many plant oils, including olive oil, palm oil, wheat-germ oil, amaranth oil, and rice bran oil. Squalene is structurally similar to β-carotene, and is produced in two steps from two molecules of (2E,6E)-farnesyl diphosphate which are joined and reduced by the enzyme squalene synthase. After its biosynthesis, squalene can be transported to other areas of the body for incorporation into tissues (in humans, about 60 percent of dietary squalene is absorbed and transported in serum to be distributed ubiquitously in different tissues, with the greatest concentration in the skin [PMID 9988781]) or it can be further metabolized by the enzyme squalene monooxygenase, generating (3S)-2,3-epoxy-2,3-dihydrosqualene. The fate of (3S)-2,3-epoxy-2,3-dihydrosqualene is different in different organisms. In animals and fungi it is substrate for lanosterol synthase, an enzyme that generates lanosterol, a main gateway for the synthesis of all other sterols in these organisms, including cholesterol (see cholesterol biosynthesis I). In plants (3S)-2,3-epoxy-2,3-dihydrosqualene is processed by cycloartenol synthase, which generates cycloartenol. This compound is then converted to many different sterol compounds (see phytosterol biosynthesis (plants)). Sterol biosynthesis by prokaryotic organisms is very rare. However, steroid precursors including lanosterol and cycloartenol were isolated from several prokaryotes, including Stigmatella aurantiaca [PMID 12519197], Nannocystis exedens, Gemmata obscuriglobus [PMID 14660793] and Methylosphaera hansonii [PMID 10802170]. In addtions, genes encoding the enzymes sqalene epoxidase and lanosterol synthase have been cloned from Methylococcus capsulatus [PMID 17928701].
